ubiquinol-9 biosynthesis (prokaryotic) in Ectocarpus fasciculatus
Subsystem of 16bestgem Ectocarpus fasciculatus MALE, a genome-scale metabolic model of Ectocarpus fasciculatus. It holds 3 reactions and 19 genes.

1. 2-octaprenyl-3-methyl-5-hydroxy-6-methoxy-1,4-benzoquinone methyltransferase (2.1.1.64-RXN)
   S-adenosyl-L-methionine + 3-demethylubiquinol-9 → H+ + ubiquinol-9 + S-adenosyl-L-homocysteine  (cytosol)
   Genes: (E_fasciculatus_M_contig11_1362_1) or (E_fasciculatus_M_contig427_12959_1) or (E_fasciculatus_M_contig24_8056_1)

2. solanesyl-diphosphate:4-hydroxybenzoate nonaprenyltransferase (2.5.1.39-RXN)
   all-trans-nonaprenyl diphosphate + 4-Hydroxybenzoate → 4-hydroxy-3-nonaprenylbenzoate + diphosphate  (cytosol)
   Genes: (E_fasciculatus_M_contig291_9660_1 and E_fasciculatus_M_contig291_9659_1) or (E_fasciculatus_M_contig7_16524_1) or (E_fasciculatus_M_contig7_16523_1) or (E_fasciculatus_M_contig291_9660_1) or (E_fasciculatus_M_contig7_16522_1 and E_fasciculatus_M_contig7_16523_1) or (E_fasciculatus_M_contig291_9659_1)

3. RXN-9242
   S-adenosyl-L-methionine + 2-methoxy-6-all trans-nonaprenyl-1,4-benzoquinol → H+ + 6-methoxy-3-methyl-2-all-trans-nonaprenyl-1,4-benzoquinol + S-adenosyl-L-homocysteine  (cytosol)
   Genes: (E_fasciculatus_M_contig275_9125_1) or (E_fasciculatus_M_contig241_8098_1) or (E_fasciculatus_M_contig99_19164_1 and E_fasciculatus_M_contig97_19024_1 and E_fasciculatus_M_contig2_6280_1 and E_fasciculatus_M_contig45_13333_1) or (E_fasciculatus_M_contig99_19164_1) or (E_fasciculatus_M_contig29_9572_1) or (E_fasciculatus_M_contig164_4696_1) or (E_fasciculatus_M_contig265_8864_1) or (E_fasciculatus_M_contig142_3513_1) or (E_fasciculatus_M_contig3_9834_1)

Genes: E_fasciculatus_M_contig11_1362_1, E_fasciculatus_M_contig427_12959_1, E_fasciculatus_M_contig24_8056_1, E_fasciculatus_M_contig291_9660_1, E_fasciculatus_M_contig291_9659_1, E_fasciculatus_M_contig7_16524_1, E_fasciculatus_M_contig7_16523_1, E_fasciculatus_M_contig7_16522_1, E_fasciculatus_M_contig275_9125_1, E_fasciculatus_M_contig241_8098_1, E_fasciculatus_M_contig99_19164_1, E_fasciculatus_M_contig97_19024_1, E_fasciculatus_M_contig2_6280_1, E_fasciculatus_M_contig45_13333_1, E_fasciculatus_M_contig29_9572_1, E_fasciculatus_M_contig164_4696_1, E_fasciculatus_M_contig265_8864_1, E_fasciculatus_M_contig142_3513_1, E_fasciculatus_M_contig3_9834_1